Chorismate biosynthesis in Clostridium drakei

Class: Metabolic intermediate biosynthesis. Proteins placed by automatic annotation (unreviewed entries).

Sub-pathway: chorismate from D-erythrose 4-phosphate and phosphoenolpyruvate
Step 2 of 7: 3-dehydroquinate synthase (EC 4.2.3.4). Genes: aroB (B9W14_10975, A0A2U8DQE1)
  7-phospho-2-dehydro-3-deoxy-D-arabino-heptonate = 3-dehydroquinate + phosphate [RHEA:21968]
Step 3 of 7: 3-dehydroquinate dehydratase (EC 4.2.1.10). Genes: aroD (B9W14_11020, A0A2U8DRD1), aroQ (B9W14_16410, A0A2U8DUD5)
  3-dehydroquinate = 3-dehydroshikimate + H2O [RHEA:21096]
Step 4 of 7: shikimate dehydrogenase (NADP(+)) (EC 1.1.1.25). Genes: aroE (B9W14_10995, A0A2U8DQS3)
  shikimate + NADP(+) = 3-dehydroshikimate + NADPH + H(+) [RHEA:17737]
Step 4 of 7: shikimate dehydrogenase (NADP(+)) (EC 1.1.1.25); quinate/shikimate dehydrogenase [NAD(P)(+)] (EC 1.1.1.282); quinate/shikimate dehydrogenase (NAD(+)) (EC 1.1.1.24). Genes: aroE (B9W14_11025, A0A2U8DQF2), aroE (B9W14_11045, A0A2U8DQT1), aroE (B9W14_11070, A0A2U8DRD9), aroE (B9W14_16415, A0A2U8DT98)
  shikimate + NADP(+) = 3-dehydroshikimate + NADPH + H(+) [RHEA:17737]
  shikimate + NAD(+) = 3-dehydroshikimate + NADH + H(+) [RHEA:17741]
  L-quinate + NAD(+) = 3-dehydroquinate + NADH + H(+) [RHEA:22364]
Step 5 of 7: shikimate kinase (EC 2.7.1.71). Genes: aroK (B9W14_11000, A0A2U8DR88)
  shikimate + ATP = 3-phosphoshikimate + ADP + H(+) [RHEA:13121]
Step 6 of 7: 3-phosphoshikimate 1-carboxyvinyltransferase (EC 2.5.1.19). Genes: aroA (B9W14_10980, A0A2U8DQF0)
  3-phosphoshikimate + phosphoenolpyruvate = 5-O-(1-carboxyvinyl)-3-phosphoshikimate + phosphate [RHEA:21256]
Step 7 of 7: chorismate synthase (EC 4.2.3.5). Genes: aroC (B9W14_10985, A0A2U8DQV6)
  5-O-(1-carboxyvinyl)-3-phosphoshikimate = chorismate + phosphate [RHEA:21020]
